EMBL GEMs Curtobacterium ammoniigenes NBRC 101786: Valine, leucine, and isoleucine metabolism
Organism: Curtobacterium ammoniigenes NBRC 101786
18 reactions and 11 genes.
The model file names no subsystems; reactions are grouped by the subsystem or pathway that their identifiers have in BiGG, VMH, KEGG or MetaCyc, so a group may be only a fragment of its pathway.

reaction | equation | compartment | EC | gene rule | PMID
3HBCOAHL: 3-hydroxyisobutyryl-CoA hydrolase | H2O + (S)-3-Hydroxyisobutyryl-CoA → CoA + H+ + 3-Hydroxy-2-methylpropanoate | cytosol | 3.1.2.4 | - | -
HIBDkt: 3-hydroxyisobutyrate dehydrogenase | NAD+ + 3-Hydroxy-2-methylpropanoate → H+ + NADH + (S)-Methylmalonate semialdehyde | cytosol | 1.1.1.35 | - | -
ACLS: Acetolactate synthase | H+ + 2 Pyruvate → (S)-2-Acetolactate + CO2 | cytosol | 2.2.1.6 | WP_066516493.1 and WP_066516494.1 | -
KARA1: Ketol-acid reductoisomerase (2,3-dihydroxy-3-methylbutanoate) | (R)-2,3-Dihydroxy-3-methylbutanoate + NADP+ ⇌ (S)-2-Acetolactate + H+ + NADPH | cytosol | 1.1.1.86 | WP_066516791.1 | -
ACOADH2: Acyl CoA dehydrogenase  isobutyryl CoA | O2 + 2 Isobutyryl-CoA → 2 H2O + 2 2-Methylprop-2-enoyl-CoA | cytosol | 1.3.99.2 | WP_066519055.1 | -
DHAD1: Dihydroxy-acid dehydratase (2,3-dihydroxy-3-methylbutanoate) | (R)-2,3-Dihydroxy-3-methylbutanoate → 3-Methyl-2-oxobutanoate + H2O | cytosol | 4.2.1.9 | WP_066516488.1 | -
IPPS: 2-isopropylmalate synthase | 3-Methyl-2-oxobutanoate + Acetyl-CoA + H2O → 3-Carboxy-3-hydroxy-4-methylpentanoate + CoA + H+ | cytosol | 2.3.3.13 | WP_066520358.1 | -
IPPMIb: 2-isopropylmalate hydratase | 2-Isopropylmaleate + H2O ⇌ 3-Carboxy-3-hydroxy-4-methylpentanoate | cytosol | 4.2.1.33 | WP_066519831.1 and WP_066519833.1 | -
VALTA: Valine transaminase | 2-Oxoglutarate + L-Valine ⇌ 3-Methyl-2-oxobutanoate + L-Glutamate | cytosol | 2.6.1.6 | WP_066516517.1 | -
ILETA: Isoleucine transaminase | 2-Oxoglutarate + L-Isoleucine ⇌ (S)-3-Methyl-2-oxopentanoate + L-Glutamate | cytosol | 2.6.1.42 | WP_066516517.1 | -
LEUTA: Leucine transaminase | 2-Oxoglutarate + L-Leucine ⇌ 4-Methyl-2-oxopentanoate + L-Glutamate | cytosol | 2.6.1.67 | WP_066516517.1 | -
IPMD: 3-isopropylmalate dehydrogenase | 3-Carboxy-2-hydroxy-4-methylpentanoate + NAD+ → 3-Carboxy-4-methyl-2-oxopentanoate + H+ + NADH | cytosol | 1.1.1.85 | WP_066516515.1 | -
OMCDC: 2-Oxo-4-methyl-3-carboxypentanoate decarboxylation | 3-Carboxy-4-methyl-2-oxopentanoate + H+ → 4-Methyl-2-oxopentanoate + CO2 | cytosol | 1.1.1.85 | none (spontaneous) | -
IPPMIa: 3-isopropylmalate dehydratase | 3-Carboxy-2-hydroxy-4-methylpentanoate ⇌ 2-Isopropylmaleate + H2O | cytosol | 4.2.1.33 | WP_066519831.1 and WP_066519833.1 | -
THRD_L: L-threonine deaminase | L-Threonine → 2-Oxobutanoate + Ammonium | cytosol | 4.3.1.19 | WP_083527614.1 | -
ACHBS: 2-aceto-2-hydroxybutanoate synthase | 2-Oxobutanoate + H+ + Pyruvate → (S)-2-Aceto-2-hydroxybutanoate + CO2 | cytosol | 2.2.1.6 | - | -
KARA2: Ketol-acid reductoisomerase (2-Acetolactate) | (S)-2-Aceto-2-hydroxybutanoate + H+ + NADPH ⇌ (R)-2,3-Dihydroxy-3-methylpentanoate + NADP+ | cytosol | 1.1.1.86 | WP_066516791.1 | -
DHAD2: Dihydroxy-acid dehydratase (2,3-dihydroxy-3-methylpentanoate) | (R)-2,3-Dihydroxy-3-methylpentanoate → (S)-3-Methyl-2-oxopentanoate + H2O | cytosol | 4.2.1.9 | - | -